One subsystem of AGORA2 Clostridium amazonitimonense MGYG HGUT 01477, a genome-scale metabolic model of Clostridium amazonitimonense MGYG HGUT 01477, version 2.01: 11 reactions and 10 genes.

1. 4-Hydroxybutanoate:NAD+ oxidoreductase, EC 1.1.1.61
   4-Hydroxybutanoate + NAD+ ⇌ H+ + NADH + Succinic semialdehyde  (cytosol)
   Genes: TV46_RS11095

2. acetyl-CoA: 4-hydroxybutanoate CoA transferase, EC 2.8.3.-
   4-Hydroxybutanoate + Acetyl-CoA ⇌ 4-Hydroxybutyryl-CoA + Acetate  (cytosol)
   Genes: TV46_RS11125

3. 3-hydroxybutyryl-CoA dehydratase, EC 4.2.1.55
   4-Hydroxybutyryl-CoA ⇌ 3-Butenoyl-CoA + H2O  (cytosol)
   Genes: TV46_RS11130

4. Vinylacetyl-CoA delta3-delta2-isomerase, EC 5.3.3.3
   3-Butenoyl-CoA ⇌ crotonoyl-CoA(4-)  (cytosol)
   Genes: TV46_RS11130

5. acyl-CoA dehydrogenase (butanoyl-CoA), EC 1.3.8.1
   crotonoyl-CoA(4-) + H+ + NADH ⇌ Butanoyl-CoA + NAD+  (cytosol)
   Genes: TV46_RS01415

6. butyrate---acetoacetate CoA-transferase, EC 2.8.3.9
   Acetoacetate + Butanoyl-CoA ⇌ Acetoacetyl-CoA + Butyrate  (cytosol)
   Genes: TV46_RS15695

7. acetoacetyl-CoA reductase, EC 1.1.1.36
   Acetoacetyl-CoA + H+ + NADPH ⇌ (S)-3-hydroxybutanoyl-CoA(4-) + NADP+  (cytosol)
   Genes: TV46_RS01430

8. Butyrate kinase, reversible, EC 2.7.2.7
   ATP + Butyrate ⇌ ADP + Butanoyl phosphate  (cytosol)
   Genes: TV46_RS00430 or TV46_RS00420

9. Phosphate butyryltransferase (EC 2.3.1.19)
   Butanoyl-CoA + phosphate ⇌ Butanoyl phosphate + CoA  (cytosol)
   Genes: TV46_RS07610

10. R R butanediol dehydrogenase, EC 1.1.1.4
   R R 2 3 Butanediol + NAD+ ⇌ (R)-Acetoin + H+ + NADH  (cytosol)
   Genes: TV46_RS12725

11. (S,S)-Butane-2,3-diol:NAD+ oxidoreductase, EC 1.1.1.76
   (S,S)-2,3-Butanediol + NAD+ ⇌ (S)-Acetoin + H+ + NADH  (cytosol)
   Genes: TV46_RS12725

Genes: TV46_RS11130, TV46_RS11095, TV46_RS11125, TV46_RS01415, TV46_RS15695, TV46_RS12725, TV46_RS00430, TV46_RS00420, TV46_RS07610, TV46_RS01430

Subsystem: Butanoate metabolism